Ligand: si:ch211-220m17.5
Organism: Danio rerio

Receptors in cell-cell communication lists:
- gucy2ca: listed by ConnectomeDB2025; inferred from the human pair; PMID 10601865, 11889121, 1346555